Lysine biosynthesis in Rhodopirellula baltica SH 1

Genome GCF_000196115.1 (Planctomycetota); 8 of 12 orthologous groups present.

- MetL1, Aspartate kinase (COG0527; EC 2.7.2.4): RB_RS18270 (WP_007329990.1, 595 aa)
- Asd, Aspartate-semialdehyde dehydrogenase (COG0136; EC 1.2.1.11): RB_RS20085 (WP_011122477.1, 339 aa)
- DapA, 4-hydroxy-tetrahydrodipicolinate synthase (COG0329; EC 4.3.3.7): RB_RS02525 (WP_164921398.1, 321 aa), RB_RS02805 (WP_007329070.1, 313 aa), RB_RS05440 (WP_164921565.1, 308 aa), RB_RS06605 (WP_164921630.1, 321 aa), RB_RS09170 (WP_011119992.1, 327 aa), RB_RS10605 (WP_011120364.1, 323 aa), RB_RS16355 (WP_011121662.1, 357 aa), RB_RS18000 (WP_164922178.1, 307 aa), RB_RS21245 (WP_007337243.1, 303 aa)
- DapB, 4-hydroxy-tetrahydrodipicolinate reductase (COG0289; EC 1.17.1.8): RB_RS24840 (WP_011123511.1, 280 aa)
- AbgB, N-acetyldiaminopimelate deacetylase (COG1473; EC 3.5.1.47): RB_RS08900 (WP_231846335.1, 382 aa)
- LysA, Diaminopimelate decarboxylase (COG0019; EC 4.1.1.20): RB_RS03100 (WP_164921426.1, 447 aa), RB_RS08665 (WP_164921741.1, 456 aa), RB_RS17305 (WP_007329265.1, 388 aa), RB_RS18780 (WP_007333477.1, 427 aa)
- LysX, LysW-2-aminoadipate ligase (COG0189; EC 6.3.2.43): RB_RS00070 (WP_164921261.1, 117 aa), RB_RS13820 (WP_164922006.1, 330 aa), RB_RS14930 (WP_007337623.1, 405 aa), RB_RS19760 (WP_231845815.1, 325 aa)
- Lys2b, 2-aminoadipate reductase (COG3320; EC 1.2.1.31): RB_RS19695 (WP_231845811.1, 491 aa), RB_RS21575 (WP_164922335.1, 2930 aa)
Not found in this genome: DapD (COG2171), DapF (COG0253), ARO8 (COG1167), Saccharopine reductase (COG1748)
